# Protein modification > lipidation > glycophosphatidylinositol (GPI) anchor addition > GPI pre-assembly > mannosyltransferase-I complex > stabilizing component PIG-X

Organism: Zostera marina
Source: MapMan bin assignment (PLAZA 5.0)

Genes assigned to this bin (1):
- Zosma05g18350

Identifier: 18.3.4.1.3.2
Parent bin: Protein modification > lipidation > glycophosphatidylinositol (GPI) anchor addition > GPI pre-assembly > mannosyltransferase-I complex
